Organism: Eucalyptus grandis
Source: MapMan bin assignment (PLAZA 5.0)

FtsH12-FtsHi subcomplex (4):
LOC104415887, LOC104419476, LOC104442338, LOC104451031

Regulatory component YCF2 (2):
Eucgr.G01321, Eucgr.H01298

Malate dehydrogenase component (2):
- LOC104425977 (malate dehydrogenase, chloroplastic)
- LOC104419791 (malate dehydrogenase, chloroplastic)

MapMan bin: Protein translocation > chloroplast > inner envelope TIC translocation system > AAA-ATPase motor complex
Identifier: 23.1.3.4
Parent bin: Protein translocation > chloroplast > inner envelope TIC translocation system
Child terms with annotated genes: Protein translocation > chloroplast > inner envelope TIC translocation system > AAA-ATPase motor complex > FtsH12-FtsHi subcomplex (4); Protein translocation > chloroplast > inner envelope TIC translocation system > AAA-ATPase motor complex > regulatory component YCF2 (2); Protein translocation > chloroplast > inner envelope TIC translocation system > AAA-ATPase motor complex > malate dehydrogenase component (2)
